Organism: Planococcus maitriensis. Proteins placed by automatic annotation (unreviewed entries).

Sub-pathway: D-glyceraldehyde 3-phosphate and glycerone phosphate from D-glucose
Step 2 of 4: glucose-6-phosphate isomerase (EC 5.3.1.9). Genes: pgi (DP119_13510, A0A365K1E7)
  alpha-D-glucose 6-phosphate = beta-D-fructose 6-phosphate [RHEA:11816]
Step 3 of 4: 6-phosphofructokinase (EC 2.7.1.11). Genes: pfkA (DP119_14495, A0A365K1G5)
  beta-D-fructose 6-phosphate + ATP = beta-D-fructose 1,6-bisphosphate + ADP + H(+) [RHEA:16109]
Step 4 of 4: fructose-bisphosphate aldolase (EC 4.1.2.13). Genes: fda (DP119_13800, A0A365K1G3)
  beta-D-fructose 1,6-bisphosphate = D-glyceraldehyde 3-phosphate + dihydroxyacetone phosphate [RHEA:14729]

Sub-pathway: D-glyceraldehyde 3-phosphate from glycerone phosphate
Step 1 of 1: triose-phosphate isomerase (EC 5.3.1.1). Genes: tpiA (DP119_12825, A0A365K3D7)
  D-glyceraldehyde 3-phosphate = dihydroxyacetone phosphate [RHEA:18585]

Sub-pathway: pyruvate from D-glyceraldehyde 3-phosphate
Step 2 of 5: phosphoglycerate kinase (EC 2.7.2.3). Genes: pgk (DP119_12830, A0A365K212)
  (2R)-3-phosphoglycerate + ATP = (2R)-3-phospho-glyceroyl phosphate + ADP [RHEA:14801]
Step 3 of 5: phosphoglycerate mutase (2,3-diphosphoglycerate-dependent) (EC 5.4.2.11); phosphoglycerate mutase (2,3-diphosphoglycerate-independent) (EC 5.4.2.12). Genes: gpmI (DP119_12820, A0A365K208)
  (2R)-2-phosphoglycerate = (2R)-3-phosphoglycerate [RHEA:15901]
Step 4 of 5: phosphopyruvate hydratase (EC 4.2.1.11). Genes: eno (DP119_12815, A0A365K207)
  (2R)-2-phosphoglycerate = phosphoenolpyruvate + H2O [RHEA:10164]
Step 5 of 5: pyruvate kinase (EC 2.7.1.40). Genes: pyk (DP119_14500, A0A365K134)
  pyruvate + ATP = phosphoenolpyruvate + ADP + H(+) [RHEA:18157]

Pathway: glycolysis (carbohydrate degradation) in Planococcus maitriensis.
